Mycoplasma capricolum subsp. capripneumoniae 2/90
=================================================

Carbohydrate-active enzymes of this genome, by CAZy family (locus or protein name [GenBank protein]).
Taxonomy ID: 40480
Lineage: cellular organisms; Bacteria; Bacillati; Mycoplasmatota; Mollicutes; Mycoplasmatales; Mycoplasmataceae; Mycoplasma; Mycoplasma mycoides group; Mycoplasma capricolum
Glycoside Hydrolases (GH) in 2 proteins; GlycosylTransferases (GT) in 2 proteins; Carbohydrate Esterases (CE) in 1 proteins

GH13 (1): FOY73_00955 [QIN49061.1]
GH31 (1): FOY73_00830 [QIN49045.1]
GT2 (1): FOY73_00365 [QIN48967.1]
GTnc (1): FOY73_03730 [QIN49483.1]
CE9 (1): FOY73_02340 (NagA) [QIN49266.1]